AMP biosynthesis via salvage pathway in Nitrosococcus halophilus Nc 4

Class: Purine metabolism. Proteins placed by automatic annotation (unreviewed entries).

Sub-pathway: AMP from ADP
Step 1 of 1: adenylate kinase (EC 2.7.4.3). Genes: adk (Nhal_0505, D5BW41)
  AMP + ATP = 2 ADP [RHEA:12973]

Sub-pathway: AMP from adenine
Step 1 of 1: adenine phosphoribosyltransferase (EC 2.4.2.7). Genes: apt (Nhal_2625, D5BWP4)
  AMP + diphosphate = 5-phospho-alpha-D-ribose 1-diphosphate + adenine [RHEA:16609]
